Methylglyoxal degradation in Podarcis muralis

Class: Secondary metabolite metabolism. Proteins placed by automatic annotation (unreviewed entries).

Sub-pathway: (R)-lactate from methylglyoxal
Step 1 of 2: lactoylglutathione lyase (EC 4.4.1.5). Genes: GLO1 (A0A670I5H3)
  (R)-S-lactoylglutathione = methylglyoxal + glutathione [RHEA:19069]
